Pathway: Biosynthesis of various plant secondary metabolites - Mycobacterium gallinarum
KEGG pathway mgau00999
Organism: Mycobacterium gallinarum (Prokaryotes > Bacteria > Actinomycetota > Mycobacterium)
Derived from the reference map by orthology, which does not show that the pathway is active here.
Class: Metabolism > Biosynthesis of other secondary metabolites

## Reactions
L-Methionine => S-Adenosyl-L-methionine. Orthophosphate + Diphosphate + S-Adenosyl-L-methionine <=> ATP + L-Methionine + H2O (R00177, EC 2.5.1.6). Catalysed by S-adenosylmethionine synthetase: metK (MGALJ_11680).
cis-beta-D-Glucosyl-2-hydroxycinnamate => cis-2-Hydroxycinnamate. cis-beta-D-Glucosyl-2-hydroxycinnamate + H2O <=> cis-2-Hydroxycinnamate + D-Glucose (R04998, EC 3.2.1.21). Catalysed by beta-glucosidase: MGALJ_40670.
